Organism: Paenibacillus agaridevorans. Proteins placed by automatic annotation (unreviewed entries).

Sub-pathway: chorismate from D-erythrose 4-phosphate and phosphoenolpyruvate
Step 2 of 7: 3-dehydroquinate synthase (EC 4.2.3.4). Genes: aroB (PAT3040_06886, A0A2R5EZ87)
  7-phospho-2-dehydro-3-deoxy-D-arabino-heptonate = 3-dehydroquinate + phosphate [RHEA:21968]
Step 3 of 7: 3-dehydroquinate dehydratase (EC 4.2.1.10). Genes: aroQ (PAT3040_07004, A0A2R5F5M4)
  3-dehydroquinate = 3-dehydroshikimate + H2O [RHEA:21096]
Step 4 of 7: shikimate dehydrogenase (NADP(+)) (EC 1.1.1.25). Genes: aroE (PAT3040_00556, A0A2R5ERQ4)
  shikimate + NADP(+) = 3-dehydroshikimate + NADPH + H(+) [RHEA:17737]
Step 5 of 7: shikimate kinase (EC 2.7.1.71). Genes: aroK (PAT3040_00740, A0A2R5EJF9)
  shikimate + ATP = 3-phosphoshikimate + ADP + H(+) [RHEA:13121]
Step 6 of 7: 3-phosphoshikimate 1-carboxyvinyltransferase (EC 2.5.1.19). Genes: aroA (PAT3040_00741, A0A2R5EI09)
  3-phosphoshikimate + phosphoenolpyruvate = 5-O-(1-carboxyvinyl)-3-phosphoshikimate + phosphate [RHEA:21256]
Step 7 of 7: chorismate synthase (EC 4.2.3.5). Genes: aroC (PAT3040_03915, A0A2R5EZM6), aroC (PAT3040_06887, A0A2R5EZS0)
  5-O-(1-carboxyvinyl)-3-phosphoshikimate = chorismate + phosphate [RHEA:21020]

Pathway: chorismate biosynthesis (metabolic intermediate biosynthesis) in Paenibacillus agaridevorans.
